adenine and adenosine salvage II

Organism: Mimulus guttatus
Source: MguttatusCyc enzyme list, placed on PMN pathways by enzyme name (computationally predicted pathway/genome database)

Identifier: PWY-6605
Synonyms: adenosine nucleosides salvage II
Pathway class: Adenine and Adenosine Salvage
Linked pathways: adenosine -> adenosine nucleotides degradation II
Evidence in the reference record: experimental

Summary (from the reference record of this pathway):
Adenosine nucleotides can be synthesized de novo. In that route AMP (AMP) is synthesized via inosine-5'-phosphate (IMP) and adenylo-succinate, which is converted to AMP by the action of adenylosuccinate lyase (see adenosine nucleotides de novo biosynthesis). Note that the free base adenine or the ribonucleoside adenosine are not produced via the de novo pathway. Many organisms can also recycle adenosine nucleotides by a combination of degradation and salvage pathways. The degradation pathways are responsible for the conversion of the nucleotides to the nucleoside (adenosine) and free base form (adenine), and further degradation to compounds that can be catabolized to basic building blocks (for example, see adenosine nucleotides degradation II). The pathway described here is found in both prokaryotic and eukaryotic organisms. In it the purine nucleoside is first hydrolyzed to ribose and an adenine base by nucleoside hydrolases. The bases are then converted to the mononucleotide form AMP by adenine-guanine phosphoribosyltransferase, which utilizes 5-phospho-α-D-ribose 1-diphosphate. The pathway has been described in both prokaryotes [PMID 4328693, 11027694] and green plants [PMID 861230, 12010467]. Other routes from adenosine to AMP are described in adenine and adenosine salvage I and adenine and adenosine salvage VI.

Steps:
1. H2O + adenosine => D-ribofuranose + adenine (EC 3.2.2.7; ADENOSINE-NUCLEOSIDASE-RXN)
   enzyme: adenosine nucleosidase, encoded by Migut.G00234
2. adenine + 5-phospho-α-D-ribose 1-diphosphate => AMP + diphosphate (EC 2.4.2.7; ADENPRIBOSYLTRAN-RXN)
   enzyme: adenine phosphoribosyltransferase, encoded by Migut.I00756, Migut.A00813, Migut.E01806, Migut.N02773

Genes (5): Migut.G00234, Migut.I00756, Migut.A00813, Migut.E01806, Migut.N02773
